Organism: Onchocerca ochengi. Proteins placed by automatic annotation (unreviewed entries).

Member: deoxyhypusine monooxygenase (EC 1.14.99.29). Genes: NOO_LOCUS2599 (A0A182E3P1)
  [eIF5A protein]-deoxyhypusine + AH2 + O2 = [eIF5A protein]-hypusine + A + H2O [RHEA:14101]

Pathway: eIF5A hypusination (protein modification) in Onchocerca ochengi.
